A KEGG organism pathway
Organism: Nostoc linckia (Prokaryotes > Bacteria > Cyanobacteriota > Nostoc)
Projected from a reference pathway through KEGG orthologs, so not all of it need apply to this organism.
Only part of this genome's gene assignments is listed here.

[Reactions]
  Acetyl phosphate <=> Acetate. ATP + Acetate <=> ADP + Acetyl phosphate (R00315, EC 2.7.2.1). Catalysed by acetate kinase: NIES25_17830.
  L-Cysteate => Taurine. L-Cysteate <=> Taurine + CO2 (R01682, EC 4.1.1.15). Catalysed by glutamate decarboxylase: NIES25_01670.
  3-Sulfino-L-alanine => Hypotaurine. 3-Sulfino-L-alanine <=> Hypotaurine + CO2 (R02466, EC 4.1.1.15). Catalysed by glutamate decarboxylase: NIES25_01670.

The pathway described above: Taurine and hypotaurine metabolism - Nostoc linckia
KEGG pathway nlk00430
Class: Metabolism > Metabolism of other amino acids
